Purine and Pyrimidine Biosynthesis in Pragia fontium 24613
Subsystem of EMBL GEMs Pragia fontium 24613, a genome-scale metabolic model of Pragia fontium 24613. It holds 23 reactions and 21 genes.
The model file names no subsystems; reactions are grouped by the subsystem or pathway that their identifiers have in BiGG, VMH, KEGG or MetaCyc, so a group may be only a fragment of its pathway.

1. Phosphoribosylaminoimidazole carboxylase (mutase rxn) (AIRC3), EC 5.4.99.18
   5-amino-1-(5-phospho-D-ribosyl)imidazole-4-carboxylate ⇌ 5-phosphoribosyl-5-carboxyaminoimidazole  (cytosol)
   Genes: WP_047780488.1

2. Aspartate carbamoyltransferase (ASPCT), EC 2.1.3.2
   L-Aspartate + Carbamoyl phosphate → N-Carbamoyl-L-aspartate + H+ + Phosphate  (cytosol)
   Genes: WP_047781784.1

3. Dihydroorotase (DHORTS), EC 3.5.2.3
   (S)-Dihydroorotate + H2O ⇌ N-Carbamoyl-L-aspartate + H+  (cytosol)
   Genes: WP_047781783.1

4. CTP synthase (glutamine) (CTPS2), EC 6.3.4.2
   ATP + L-Glutamine + H2O + UTP → ADP + CTP + L-Glutamate + 2 H+ + Phosphate  (cytosol)
   Genes: WP_047780333.1

5. Dihydoorotic acid dehydrogenase (quinone8) (DHORD2)
   (S)-Dihydroorotate + Ubiquinone-8 → Orotate + Ubiquinol-8  (cytosol)
   Genes: WP_047781333.1

6. Orotate phosphoribosyltransferase (ORPT), EC 2.4.2.10
   Orotidine 5'-phosphate + Diphosphate ⇌ Orotate + 5-Phospho-alpha-D-ribose 1-diphosphate  (cytosol)
   Genes: WP_047782239.1

7. Glutamine phosphoribosyldiphosphate amidotransferase (GLUPRT), EC 2.4.2.14
   L-Glutamine + H2O + 5-Phospho-alpha-D-ribose 1-diphosphate → L-Glutamate + Diphosphate + 5-Phospho-beta-D-ribosylamine  (cytosol)
   Genes: WP_047781484.1

8. Phosphoribosylglycinamide synthase (PRAGSr), EC 6.3.4.13
   ATP + Glycine + 5-Phospho-beta-D-ribosylamine ⇌ ADP + N1-(5-Phospho-D-ribosyl)glycinamide + H+ + Phosphate  (cytosol)
   Genes: WP_047782074.1

9. Phosphoribosylglycinamide formyltransferase (GARFT), EC 2.1.2.2
   10-Formyltetrahydrofolate + N1-(5-Phospho-D-ribosyl)glycinamide ⇌ N2-Formyl-N1-(5-phospho-D-ribosyl)glycinamide + H+ + 5,6,7,8-Tetrahydrofolate  (cytosol)
   Genes: WP_047781662.1

10. Phosphoribosylformylglycinamidine synthase (PRFGS), EC 6.3.5.3
   ATP + N2-Formyl-N1-(5-phospho-D-ribosyl)glycinamide + L-Glutamine + H2O → ADP + 2-(Formamido)-N1-(5-phospho-D-ribosyl)acetamidine + L-Glutamate + H+ + Phosphate  (cytosol)
   Genes: WP_047781733.1

11. Phosphoribosylaminoimidazole synthase (PRAIS), EC 6.3.3.1
   ATP + 2-(Formamido)-N1-(5-phospho-D-ribosyl)acetamidine → ADP + 5-amino-1-(5-phospho-D-ribosyl)imidazole + 2 H+ + Phosphate  (cytosol)
   Genes: WP_047781661.1

12. Phosphoribosylaminoimidazole carboxylase (AIRC2), EC 6.3.4.18
   5-amino-1-(5-phospho-D-ribosyl)imidazole + ATP + Bicarbonate → 5-phosphoribosyl-5-carboxyaminoimidazole + ADP + H+ + Phosphate  (cytosol)
   Genes: WP_047780487.1

13. Phosphoribosylaminoimidazolecarboxamide formyltransferase (AICART), EC 2.1.2.3
   10-Formyltetrahydrofolate + 5-Amino-1-(5-Phospho-D-ribosyl)imidazole-4-carboxamide ⇌ 5-Formamido-1-(5-phospho-D-ribosyl)imidazole-4-carboxamide + 5,6,7,8-Tetrahydrofolate  (cytosol)
   Genes: WP_047782073.1

14. IMP cyclohydrolase (IMPC), EC 3.5.4.10
   H2O + IMP ⇌ 5-Formamido-1-(5-phospho-D-ribosyl)imidazole-4-carboxamide  (cytosol)
   Genes: WP_047782073.1

15. Dihydroorotic acid (menaquinone-8) (DHORD5)
   (S)-Dihydroorotate + Menaquinone 8 → Menaquinol 8 + Orotate  (cytosol)
   Genes: WP_047781333.1

16. Orotidine-5'-phosphate decarboxylase (OMPDC), EC 4.1.1.23
   H+ + Orotidine 5'-phosphate → CO2 + UMP  (cytosol)
   Genes: WP_047780818.1

17. Phosphoribosylaminoimidazolesuccinocarboxamide synthase (PRASCSi), EC 6.3.2.6
   5-amino-1-(5-phospho-D-ribosyl)imidazole-4-carboxylate + L-Aspartate + ATP → (S)-2-[5-Amino-1-(5-phospho-D-ribosyl)imidazole-4-carboxamido]succinate + ADP + H+ + Phosphate  (cytosol)
   Genes: WP_047781650.1

18. Adenylosuccinate lyase (ADSL2r), EC 4.3.2.2
   (S)-2-[5-Amino-1-(5-phospho-D-ribosyl)imidazole-4-carboxamido]succinate ⇌ 5-Amino-1-(5-Phospho-D-ribosyl)imidazole-4-carboxamide + Fumarate  (cytosol)
   Genes: WP_047780756.1

19. Adenylsuccinate lyase (ADSL1r), EC 4.3.2.2
   N6-(1,2-Dicarboxyethyl)-AMP ⇌ AMP + Fumarate  (cytosol)
   Genes: WP_047780756.1

20. Adenylosuccinate synthase (ADSS), EC 6.3.4.4
   L-Aspartate + GTP + IMP → N6-(1,2-Dicarboxyethyl)-AMP + GDP + 2 H+ + Phosphate  (cytosol)
   Genes: WP_047779774.1

21. GMP reductase (GMPR), EC 1.7.1.7
   GMP + 2 H+ + Nicotinamide adenine dinucleotide phosphate - reduced → IMP + Nicotinamide adenine dinucleotide phosphate + Ammonium  (cytosol)
   Genes: WP_047780181.1

22. IMP dehydrogenase (IMPD), EC 1.1.1.205
   H2O + IMP + Nicotinamide adenine dinucleotide → H+ + Nicotinamide adenine dinucleotide - reduced + Xanthosine 5'-phosphate  (cytosol)
   Genes: WP_047779607.1 or WP_047781698.1

23. GMP synthase (GMPS2), EC 6.3.5.2
   ATP + L-Glutamine + H2O + Xanthosine 5'-phosphate → AMP + L-Glutamate + GMP + 2 H+ + Diphosphate  (cytosol)
   Genes: WP_047781697.1

Genes: WP_047780756.1, WP_047779774.1, WP_047782073.1, WP_047780487.1, WP_047780488.1, WP_047781784.1, WP_047780333.1, WP_047781333.1, WP_047781783.1, WP_047781662.1, WP_047781484.1, WP_047780181.1, WP_047781697.1, WP_047779607.1, WP_047781698.1, WP_047780818.1, WP_047782239.1, WP_047782074.1, WP_047781661.1, WP_047781650.1, WP_047781733.1